Nitrate reduction (denitrification) in Litorilituus sediminis

Class: Nitrogen metabolism. Proteins placed by automatic annotation (unreviewed entries).

Sub-pathway: dinitrogen from nitrate
Step 4 of 4: nitrous-oxide reductase (EC 1.7.2.4). Genes: nosZ (EMK97_09960, A0A4P6P724)
  N2 + 2 Fe(III)-[cytochrome c] + H2O = nitrous oxide + 2 Fe(II)-[cytochrome c] + 2 H(+) [RHEA:43108]
